L-arginine biosynthesis in Noviherbaspirillum galbum

Class: Amino-acid biosynthesis. Proteins placed by automatic annotation (unreviewed entries).

Sub-pathway: N(2)-acetyl-L-ornithine from L-glutamate
Step 1 of 4: amino-acid N-acetyltransferase (EC 2.3.1.1). Genes: argA (G3574_11230, A0A6B3STC4)
  L-glutamate + acetyl-CoA = N-acetyl-L-glutamate + CoA + H(+) [RHEA:24292]
Step 1 of 4: amino-acid N-acetyltransferase (EC 2.3.1.1); glutamate N-acetyltransferase (EC 2.3.1.35). Genes: argJ (G3574_26000, A0A6B3SVJ2)
  L-glutamate + acetyl-CoA = N-acetyl-L-glutamate + CoA + H(+) [RHEA:24292]
  N(2)-acetyl-L-ornithine + L-glutamate = N-acetyl-L-glutamate + L-ornithine [RHEA:15349]
Step 2 of 4: acetylglutamate kinase (EC 2.7.2.8). Genes: argB (G3574_09840, A0A6B3SKT6)
  N-acetyl-L-glutamate + ATP = N-acetyl-L-glutamyl 5-phosphate + ADP [RHEA:14629]
Step 3 of 4: N-acetyl-gamma-glutamyl-phosphate reductase (EC 1.2.1.38). Genes: argC (G3574_24425, A0A6B3SUH4)
  N-acetyl-L-glutamate 5-semialdehyde + phosphate + NADP(+) = N-acetyl-L-glutamyl 5-phosphate + NADPH + H(+) [RHEA:21588]
Step 4 of 4: acetylornithine transaminase (EC 2.6.1.11). Genes: argD (G3574_09045, A0A6B3SK37), astC (G3574_04250, A0A6B3SPE6)
  N(2)-acetyl-L-ornithine + 2-oxoglutarate = N-acetyl-L-glutamate 5-semialdehyde + L-glutamate [RHEA:18049]

Sub-pathway: carbamoyl phosphate from bicarbonate
Step 1 of 1: carbamoyl-phosphate synthase (glutamine-hydrolyzing) (EC 6.3.5.5). Genes: carA (G3574_10940, A0A6B3SS21)
  hydrogencarbonate + L-glutamine + 2 ATP + H2O = carbamoyl phosphate + L-glutamate + 2 ADP + phosphate + 2 H(+) [RHEA:18633]
  L-glutamine + H2O = L-glutamate + NH4(+) [RHEA:15889]
Step 1 of 1: carbamoyl-phosphate synthase (glutamine-hydrolyzing) (EC 6.3.5.5); carbamoyl-phosphate synthase (ammonia) (EC 6.3.4.16). Genes: carB (G3574_10945, A0A6B3SLH9)
  hydrogencarbonate + L-glutamine + 2 ATP + H2O = carbamoyl phosphate + L-glutamate + 2 ADP + phosphate + 2 H(+) [RHEA:18633]
  hydrogencarbonate + NH4(+) + 2 ATP = carbamoyl phosphate + 2 ADP + phosphate + 2 H(+) [RHEA:18029]

Sub-pathway: L-arginine from L-ornithine and carbamoyl phosphate
Step 1 of 3: ornithine carbamoyltransferase (EC 2.1.3.3). Genes: argF (G3574_13175, A0A6B3SMF1)
  carbamoyl phosphate + L-ornithine = L-citrulline + phosphate + H(+) [RHEA:19513]
Step 2 of 3: argininosuccinate synthase (EC 6.3.4.5). Genes: argG (G3574_13170, A0A6B3SMS4)
  L-citrulline + L-aspartate + ATP = 2-(N(omega)-L-arginino)succinate + AMP + diphosphate + H(+) [RHEA:10932]
Step 3 of 3: argininosuccinate lyase (EC 4.3.2.1). Genes: argH (G3574_10675, A0A6B3SL33)
  2-(N(omega)-L-arginino)succinate = fumarate + L-arginine [RHEA:24020]
